Chromatin organisation > post-translational histone modification > histone deacetylation > HD1 histone deacetylase family
Eucalyptus grandis, MapMan bin assignment (PLAZA 5.0)

Identifier: 12.3.2.1
Parent bin: Chromatin organisation > post-translational histone modification > histone deacetylation
Child terms with annotated genes: Chromatin organisation > post-translational histone modification > histone deacetylation > HD1 histone deacetylase family > class-I histone deacetylase activities (14); Chromatin organisation > post-translational histone modification > histone deacetylation > HD1 histone deacetylase family > class-II histone deacetylase (8); Chromatin organisation > post-translational histone modification > histone deacetylation > HD1 histone deacetylase family > class-III histone deacetylase (1)

Chromatin organisation > post-translational histone modification > histone deacetylation > HD1 histone deacetylase family > class-I histone deacetylase activities (14):
- LOC104416884 (uncharacterized LOC104416884)
- LOC104454203 (uncharacterized LOC104454203)
- LOC104444296 (histone deacetylase complex subunit SAP18)
- LOC104422578 (paired amphipathic helix protein Sin3-like 2)
- LOC104419065 (histone deacetylase 19)
- LOC104419316 (paired amphipathic helix protein Sin3-like 2)
- LOC104421347 (histone deacetylase 8)
- LOC104448726 (uncharacterized LOC104448726)
- LOC104421278 (histone deacetylase 9)
- LOC104418478 (WD40 repeat-containing protein HOS15)
- LOC104433574 (paired amphipathic helix protein Sin3-like 3)
- LOC104441730 (uncharacterized LOC104441730)
- LOC104443827 (uncharacterized LOC104443827)
- LOC104426234 (histone deacetylase 6)

Chromatin organisation > post-translational histone modification > histone deacetylation > HD1 histone deacetylase family > class-II histone deacetylase (8):
Eucgr.L02060, Eucgr.L02064, LOC104421347, LOC104421488, LOC104421959, LOC104425690, LOC104426017, LOC104426018

Chromatin organisation > post-translational histone modification > histone deacetylation > HD1 histone deacetylase family > class-III histone deacetylase (1):
LOC104436293
